Phospholipid metabolism in Notiomystis cincta

Class: Lipid metabolism. Proteins placed by automatic annotation (unreviewed entries).

Member: phosphatidate phosphatase (EC 3.1.3.4); diacylglycerol diphosphate phosphatase (EC 3.6.1.75); 2-lysophosphatidate phosphatase (EC 3.1.3.106). Genes: Plpp1 (NOTCIN_R13772, A0A7K6UY98)
  a 1,2-diacyl-sn-glycero-3-phosphate + H2O = a 1,2-diacyl-sn-glycerol + phosphate [RHEA:27429]
  N-(octanoyl)-sphing-4-enine-1-phosphate + H2O = N-octanoylsphing-4-enine + phosphate [RHEA:62040]
  sphing-4-enine 1-phosphate + H2O = sphing-4-enine + phosphate [RHEA:27518]
  N-(9Z-octadecenoyl)-ethanolamine phosphate + H2O = N-(9Z-octadecenoyl) ethanolamine + phosphate [RHEA:62160]
  (9Z)-octadecenoyl-sn-glycero-3-phosphate + H2O = (9Z-octadecenoyl)-glycerol + phosphate [RHEA:50884]
  1,2-di-(9Z-octadecenoyl)-sn-glycero-3-phosphate + H2O = 1,2-di-(9Z-octadecenoyl)-sn-glycerol + phosphate [RHEA:43244]
  1,2-dihexadecanoyl-sn-glycero-3-phosphate + H2O = 1,2-dihexadecanoyl-sn-glycerol + phosphate [RHEA:43236]
  a monoacyl-sn-glycero-3-phosphate + H2O = a monoacylglycerol + phosphate [RHEA:46736]
  an N-acylsphing-4-enine 1-phosphate + H2O = an N-acylsphing-4-enine + phosphate [RHEA:33743]
  1-(9Z-octadecenoyl)-sn-glycero-3-phosphate + H2O = 1-(9Z-octadecenoyl)-sn-glycerol + phosphate [RHEA:39835]
  a 1,2-diacyl-sn-glycerol 3-diphosphate + H2O = a 1,2-diacyl-sn-glycero-3-phosphate + phosphate + H(+) [RHEA:27449]
  a 1-acyl-sn-glycero-3-phosphate + H2O = a 1-acyl-sn-glycerol + phosphate [RHEA:33155]
  1-hexadecanoyl-2-(9Z-octadecenoyl)-sn-glycero-3-phosphate + H2O = 1-hexadecanoyl-2-(9Z-octadecenoyl)-sn-glycerol + phosphate [RHEA:41255]
Other members. Genes: Lpcat1 (NOTCIN_R01298, A0A7K6V286), Plpp5 (NOTCIN_R10540, A0A7K6VAK6), Plpp4 (NOTCIN_R13564, A0A7K6VL76)
